Organism: Granulicella aggregans. Proteins placed by automatic annotation (unreviewed entries).

Sub-pathway: D-glyceraldehyde 3-phosphate and glycerone phosphate from D-glucose
Step 2 of 4: glucose-6-phosphate isomerase (EC 5.3.1.9). Genes: pgi (HDF16_004264, A0A7W8E4Y4)
  alpha-D-glucose 6-phosphate = beta-D-fructose 6-phosphate [RHEA:11816]
Step 3 of 4: diphosphate--fructose-6-phosphate 1-phosphotransferase (EC 2.7.1.90). Genes: pfp (HDF16_001263, A0A7W7ZB71)
  beta-D-fructose 6-phosphate + diphosphate = beta-D-fructose 1,6-bisphosphate + phosphate + H(+) [RHEA:13613]

Sub-pathway: D-glyceraldehyde 3-phosphate from glycerone phosphate
Step 1 of 1: triose-phosphate isomerase (EC 5.3.1.1). Genes: tpiA (HDF16_003621, A0A7W7ZFF7)
  D-glyceraldehyde 3-phosphate = dihydroxyacetone phosphate [RHEA:18585]

Sub-pathway: pyruvate from D-glyceraldehyde 3-phosphate
Step 2 of 5: phosphoglycerate kinase (EC 2.7.2.3). Genes: pgk (HDF16_000368, A0A7W8E213)
  (2R)-3-phosphoglycerate + ATP = (2R)-3-phospho-glyceroyl phosphate + ADP [RHEA:14801]
Step 3 of 5: phosphoglycerate mutase (2,3-diphosphoglycerate-dependent) (EC 5.4.2.11); phosphoglycerate mutase (2,3-diphosphoglycerate-independent) (EC 5.4.2.12). Genes: gpmI (HDF16_002535, A0A7W8E417)
  (2R)-2-phosphoglycerate = (2R)-3-phosphoglycerate [RHEA:15901]
Step 4 of 5: phosphopyruvate hydratase (EC 4.2.1.11). Genes: eno (HDF16_002529, A0A7W7ZDN5)
  (2R)-2-phosphoglycerate = phosphoenolpyruvate + H2O [RHEA:10164]
Step 5 of 5: pyruvate kinase (EC 2.7.1.40). Genes: HDF16_001361 (A0A7W7ZB58)
  pyruvate + ATP = phosphoenolpyruvate + ADP + H(+) [RHEA:18157]

Pathway: glycolysis (carbohydrate degradation) in Granulicella aggregans.
